Snodgrassella alvi Acer08

Carbohydrate-active enzymes of this genome, by CAZy family (locus or protein name [GenBank protein]).
Taxonomy ID: 1196083
Lineage: cellular organisms; Bacteria; Pseudomonadati; Pseudomonadota; Betaproteobacteria; Neisseriales; Neisseriaceae; Snodgrassella
Glycoside Hydrolases (GH) in 12 proteins; GlycosylTransferases (GT) in 26 proteins; Carbohydrate Esterases (CE) in 1 proteins; Carbohydrate-Binding Modules (CBM) in 6 proteins

GH3 (1): ABU615_01815 (NagZ) [XEC62404.1]
GH23 (3): ABU615_11610 (fragment) [XCW84933.1]; ABU615_14365 [XEC62698.1]; ABU615_09185 [XCW84611.1]
GH23+CBM50 (1): ABU615_13595 (fragment) [XCW86310.1]
GH23+CBM50+CBM50 (1): ABU615_14025 [XEC62551.1]
GH102 (1): ABU615_06290 [XEC62133.1]
GH103 (3): ABU615_00985 (fragment) [XCW85361.1]; ABU615_15715 (MltB) [XEC62466.1]; ABU615_00990 (fragment) [XCW85362.1]
GHnc (2): ABU615_13095 [XCW85122.1]; ABU615_05900 [XCW86004.2]
GT2 (11): ABU615_06650 [XCW86097.2]; ABU615_13365 (fragment) [XCW85169.1]; ABU615_06710 [XCW86109.1]; ABU615_06010 (fragment) [XCW86022.1]; ABU615_13360 (fragment) [XCW85168.1]; ABU615_08640 (fragment) [XCW84551.1]; ABU615_05450 [XCW85940.1]; ABU615_15045 [XEC62148.1]; ABU615_06015 (fragment) [XCW86023.1]; ABU615_14745 [XEC62908.1]; ABU615_14055 [XEC62564.1]
GT19 (1): ABU615_04125 (LpxB) [XEC62255.1]
GT25 (2): ABU615_06695 [XCW86106.2]; ABU615_06705 [XCW86108.1]
GT28 (1): ABU615_09060 (MurG) [XEC62875.1]
GT30 (1): ABU615_09790 (WaaA) [XEC62828.1]
GT32 (1): ABU615_06030 [XCW86025.1]
GT51 (2): ABU615_01210 (MtgA) [XCW85389.1]; ABU615_10375 [XEC62795.1]
GT104 (4): ABU615_07080 (EarP) (fragment) [XCW84350.1]; ABU615_07090 (EarP) (fragment) [XCW84351.1]; ABU615_07085 (EarP) (fragment) [XCW86221.1]; ABU615_14930 (EarP) [XEC62075.1]
GT119 (3): ABU615_09050 (FtsW) [XEC62876.1]; ABU615_09055 (fragment) [XCW84598.1]; ABU615_12700 (RodA) [XCW85061.1]
CE11 (1): ABU615_05690 (LpxC) [XEC62162.1]
CBM50 (4): ABU615_13605 [XCW85200.1]; ABU615_04670 [XCW85840.2]; ABU615_02345 [XEC62364.1]; ABU615_04620 [XEC62229.1]